L-isoleucine biosynthesis in Litoreibacter albidus

Class: Amino-acid biosynthesis. Proteins placed by automatic annotation (unreviewed entries).

Sub-pathway: 2-oxobutanoate from L-threonine
Step 1 of 1: threonine ammonia-lyase (EC 4.3.1.19). Genes: ilvA (SAMN04488001_1671, A0A1H2VYW6)
  L-threonine = 2-oxobutanoate + NH4(+) [RHEA:22108]

Sub-pathway: 2-oxobutanoate from pyruvate
Step 1 of 3: (R)-citramalate synthase (EC 2.3.3.21). Genes: SAMN04488001_0983 (A0A1H2SXQ6)
  pyruvate + acetyl-CoA + H2O = (3R)-citramalate + CoA + H(+) [RHEA:19045]

Sub-pathway: L-isoleucine from 2-oxobutanoate
Step 1 of 4: acetolactate synthase (EC 2.2.1.6). Genes: SAMN04488001_1107 (A0A1H2TAU5), SAMN04488001_1110 (A0A1H2TB63)
  2 pyruvate + H(+) = (2S)-2-acetolactate + CO2 [RHEA:25249]
Step 2 of 4: ketol-acid reductoisomerase (NADP(+)) (EC 1.1.1.86); ketol-acid reductoisomerase [NAD(P)(+)] (EC 1.1.1.383). Genes: ilvC (SAMN04488001_0772, A0A1H2SCV4)
  (2R)-2,3-dihydroxy-3-methylbutanoate + NADP(+) = (2S)-2-acetolactate + NADPH + H(+) [RHEA:22068]
  (2R,3R)-2,3-dihydroxy-3-methylpentanoate + NADP(+) = (S)-2-ethyl-2-hydroxy-3-oxobutanoate + NADPH + H(+) [RHEA:13493]
Step 3 of 4: dihydroxy-acid dehydratase (EC 4.2.1.9). Genes: ilvD (SAMN04488001_1852, A0A1H2WHY2)
  (2R,3R)-2,3-dihydroxy-3-methylpentanoate = (S)-3-methyl-2-oxopentanoate + H2O [RHEA:27694]
  (2R)-2,3-dihydroxy-3-methylbutanoate = 3-methyl-2-oxobutanoate + H2O [RHEA:24809]
Step 4 of 4: branched-chain-amino-acid transaminase (EC 2.6.1.42). Genes: ilvE (SAMN04488001_1689, A0A1H2W0Z8)
  L-isoleucine + 2-oxoglutarate = (S)-3-methyl-2-oxopentanoate + L-glutamate [RHEA:24801]
  L-valine + 2-oxoglutarate = 3-methyl-2-oxobutanoate + L-glutamate [RHEA:24813]
  L-leucine + 2-oxoglutarate = 4-methyl-2-oxopentanoate + L-glutamate [RHEA:18321]
